Glutathione biosynthesis in Thioalkalivibrio nitratireducens DSM 14787

Class: Sulfur metabolism. Proteins placed by automatic annotation (unreviewed entries).

Sub-pathway: glutathione from L-cysteine and L-glutamate
Step 1 of 2: glutamate--cysteine ligase (EC 6.3.2.2). Genes: gshA [H] (TVNIR_0275, L0DSM5)
  L-cysteine + L-glutamate + ATP = gamma-L-glutamyl-L-cysteine + ADP + phosphate + H(+) [RHEA:13285]
Step 2 of 2: glutathione synthase (EC 6.3.2.3). Genes: gshB [H] (TVNIR_0311, L0DSP9)
  gamma-L-glutamyl-L-cysteine + glycine + ATP = glutathione + ADP + phosphate + H(+) [RHEA:13557]
